Carbohydrate-active enzymes of one genome, by CAZy family (locus or protein name [GenBank protein]).
Glycoside Hydrolases (GH) in 48 proteins; GlycosylTransferases (GT) in 46 proteins; Carbohydrate Esterases (CE) in 4 proteins; Auxiliary Activitys (AA) in 1 proteins; Carbohydrate-Binding Modules (CBM) in 20 proteins

GH1
  NRZ31_02515 [WAF99658.1]
GH2
  NRZ31_13605 [WAF97465.1]
  NRZ31_15605 (EbgA) [WAF97827.1]
GH3
  NRZ31_00540 [WAF99285.1]
GH4
  NRZ31_15125 [WAF97744.1]
GH9
  NRZ31_20965 [WAF98837.1]
GH13
  NRZ31_20650 [WAF98777.1]
  NRZ31_17095 [WAF98107.1]
  NRZ31_08495 [WAG00786.1]
  NRZ31_07965 [WAG00693.1]
  NRZ31_11995 (TreC) [WAF97169.1]
GH18+CBM5+CBM5
  NRZ31_19620 [WAF98583.1]
GH19+CBM5
  NRZ31_03810 [WAF99900.1]
GH20
  NRZ31_06915 [WAG00490.1]
  NRZ31_20955 [WAF98835.1]
GH23
  NRZ31_05630 (MltF) [WAG00248.1]
  NRZ31_06755 [WAG00462.1]
  NRZ31_12355 [WAF97237.1]
  NRZ31_19525 [WAF98565.1]
  NRZ31_07970 [WAG01305.1]
  NRZ31_16410 [WAF97980.1]
  NRZ31_04235 [WAF99980.1]
  NRZ31_11825 (MltC) [WAF97142.1]
GH23+CBM50+CBM50+CBM50
  NRZ31_06725 [WAG01299.1]
GH24
  NRZ31_04765 [WAG00085.1]
GH32
  NRZ31_21620 [WAF98961.1]
GH36
  NRZ31_04940 [WAG00120.1]
GH63
  NRZ31_20875 (YgjK) [WAF98819.1]
GH73
  NRZ31_22330 (FlgJ) [WAF99100.1]
GH77
  NRZ31_10710 (MalQ) [WAG01194.1]
GH84
  NRZ31_07195 [WAG00545.1]
GH102
  NRZ31_03720 (MltA) [WAF99882.1]
GH103
  NRZ31_08955 (MltB) [WAG00876.1]
  NRZ31_06845 (MltB) [WAG00477.1]
  NRZ31_02725 [WAF99693.1]
GH104
  NRZ31_22735 [WAF99172.1]
  NRZ31_11265 [WAF97042.1]
GHnc
  NRZ31_17735 [WAF98234.1]
  NRZ31_18165 [WAF98315.1]
  NRZ31_05195 [WAG00165.1]
  NRZ31_03310 (MltG) [WAF99807.1]
GT1
  NRZ31_09060 [WAG00896.1]
  NRZ31_19185 [WAF98498.1]
GT2
  NRZ31_22115 [WAF99058.1]
  NRZ31_13920 [WAF97525.1]
  NRZ31_22090 [WAF99053.1]
  NRZ31_13910 [WAF97523.1]
  NRZ31_02420 [WAF99639.1]
  NRZ31_15420 [WAF97798.1]
  NRZ31_20665 [WAF98780.1]
  NRZ31_19690 (ArnC) [WAF98596.1]
  NRZ31_09635 [WAG01004.1]
GT4
  NRZ31_22120 [WAF99059.1]
  NRZ31_02410 [WAF99637.1]
  NRZ31_22125 [WAF99060.1]
  NRZ31_02425 [WAF99640.1]
  NRZ31_02480 [WAF99651.1]
  NRZ31_02500 [WAF99655.1]
  NRZ31_02505 [WAF99656.1]
GT4+CE4
  NRZ31_14295 [WAF97597.1]
GT5
  NRZ31_11900 (GlgA) [WAF97157.1]
GT9
  NRZ31_14275 [WAF97593.1]
  NRZ31_15425 (WaaF) [WAF97799.1]
  NRZ31_15415 [WAF97797.1]
  NRZ31_14510 [WAF97633.1]
GT19
  NRZ31_20525 (LpxB) [WAF98754.1]
GT25
  NRZ31_14285 [WAF97595.1]
GT28
  NRZ31_12300 (MurG) [WAF97226.1]
GT30
  NRZ31_15430 (WaaA) [WAF97800.1]
GT35
  NRZ31_04130 [WAF99961.1]
GT51
  NRZ31_08645 [WAG00815.1]
  NRZ31_10250 (MrcB) [WAG01105.1]
  NRZ31_05980 (PbpC) [WAG00315.1]
  NRZ31_02695 (MtgA) [WAG01277.1]
GT56
  NRZ31_13890 [WAF97519.1]
GT83
  NRZ31_19675 (ArnT) [WAF98593.1]
GT99+GT102+GT103
  NRZ31_22080 [WAF99051.1]
GT104
  NRZ31_08810 (EarP) [WAG00848.1]
GT119
  NRZ31_08950 (RodA) [WAG00875.1]
  NRZ31_12305 (FtsW) [WAF97227.1]
GT121
  NRZ31_14290 [WAF97596.1]
  NRZ31_02495 [WAF99654.1]
GTnc
  NRZ31_20655 [WAF98778.1]
  NRZ31_13905 [WAF97522.1]
  NRZ31_13960 (PseG) [WAF97532.1]
CE9
  NRZ31_18780 (NagA) [WAF98424.1]
  NRZ31_06930 (NagA) [WAG00493.1]
CE11
  NRZ31_12275 (LpxC) [WAF97221.1]
AA10+CBM73
  NRZ31_17715 (GbpA) [WAF98230.1]
CBM5+GH19+CBM73
  NRZ31_19630 [WAG01374.1]
CBM13
  NRZ31_14570 [WAF97645.1]
CBM34+GH13
  NRZ31_13850 (MalZ) [WAF97511.1]
CBM41+CBM48+GH13
  NRZ31_17810 (PulA) [WAF98248.1]
CBM48+GH13
  NRZ31_03955 (GlgX) [WAF99926.1]
  NRZ31_10705 (GlgB) [WAG01193.1]
  NRZ31_10700 (GlgX) [WAG01192.1]
CBM50
  NRZ31_19355 [WAF98532.1]
  NRZ31_15885 [WAF97883.1]
CBM50+CBM50
  NRZ31_18895 [WAF98447.1]
CBM73+GH18+CBM5
  NRZ31_09825 [WAG01315.1]
CBMnc
  NRZ31_18015 [WAF98286.1]
  NRZ31_14575 [WAG01343.1]

Together, these records describe Aeromonas dhakensis BC15.